One subsystem of EMBL GEMs Porphyromonas circumdentaria ATCC 51356, a genome-scale metabolic model of Porphyromonas circumdentaria ATCC 51356: 24 reactions and 6 genes.
The model file names no subsystems; reactions are grouped by the subsystem or pathway that their identifiers have in BiGG, VMH, KEGG or MetaCyc, so a group may be only a fragment of its pathway.

1. Acetyl-CoA C-acyltransferase (butanoyl-CoA) (r), EC 2.3.1.9
   Acetyl-CoA + Butanoyl-CoA ⇌ 3-Oxohexanoyl-CoA + Coenzyme A  (cytosol)

2. 3-hydroxyacyl-CoA dehydrogenase (3-oxohexanoyl-CoA), EC 1.1.1.35
   3-Oxohexanoyl-CoA + H+ + Nicotinamide adenine dinucleotide - reduced ⇌ (S)-3-Hydroxyhexanoyl-CoA + Nicotinamide adenine dinucleotide  (cytosol)

3. 3-hydroxyacyl-CoA dehydratase (3-hydroxyhexanoyl-CoA), EC 4.2.1.74
   (S)-3-Hydroxyhexanoyl-CoA ⇌ H2O + Trans-Hex-2-enoyl-CoA  (cytosol)

4. Acyl-CoA dehydrogenase (hexanoyl-CoA), EC 1.3.99.3
   Flavin adenine dinucleotide oxidized + Hexanoyl-CoA (n-C6:0CoA) ⇌ Flavin adenine dinucleotide reduced + Trans-Hex-2-enoyl-CoA  (cytosol)
   Genes: WP_078737208.1

5. Acetyl-CoA C-acyltransferase (hexanoyl-CoA) (r), EC 2.3.1.9
   Acetyl-CoA + Hexanoyl-CoA (n-C6:0CoA) ⇌ 3-Oxooctanoyl-CoA + Coenzyme A  (cytosol)

6. 3-hydroxyacyl-CoA dehydrogenase (3-oxooctanoyl-CoA), EC 1.1.1.35
   3-Oxooctanoyl-CoA + H+ + Nicotinamide adenine dinucleotide - reduced ⇌ (S)-3-Hydroxyoctanoyl-CoA + Nicotinamide adenine dinucleotide  (cytosol)

7. 3-hydroxyacyl-CoA dehydratase (3-hydroxyoctanoyl-CoA), EC 4.2.1.74
   (S)-3-Hydroxyoctanoyl-CoA ⇌ H2O + Trans-Oct-2-enoyl-CoA  (cytosol)

8. Acyl-CoA dehydrogenase (octanoyl-CoA), EC 1.3.99.3
   Flavin adenine dinucleotide oxidized + Octanoyl-CoA (n-C8:0CoA) ⇌ Flavin adenine dinucleotide reduced + Trans-Oct-2-enoyl-CoA  (cytosol)
   Genes: WP_078737208.1

9. Acetyl-CoA carboxylase, EC 6.4.1.2
   Acetyl-CoA + ATP + Bicarbonate → ADP + H+ + Malonyl-CoA + Phosphate  (cytosol)
   Genes: WP_078736228.1 and WP_078736230.1

10. Malonyl-CoA-ACP transacylase, EC 2.3.1.86
   Acyl carrier protein + Malonyl-CoA ⇌ Coenzyme A + Malonyl-[acyl-carrier protein]  (cytosol)
   Genes: WP_078736666.1

11. Beta-ketoacyl-ACP synthase, EC 2.3.1.86
   Acetyl-ACP + H+ + Malonyl-[acyl-carrier protein] → Acyl carrier protein + Acetoacetyl-ACP + CO2  (cytosol)
   Genes: WP_078736587.1 or WP_078736771.1

12. Acetyl-CoA ACP transacylase, EC 2.3.1.86
   Acyl carrier protein + Acetyl-CoA ⇌ Acetyl-ACP + Coenzyme A  (cytosol)
   Genes: WP_078736587.1 or WP_078736771.1

13. Beta-ketoacyl-ACP synthase (2), EC 2.3.1.180
   Acetyl-CoA + H+ + Malonyl-[acyl-carrier protein] → Acetoacetyl-ACP + CO2 + Coenzyme A  (cytosol)
   Genes: WP_078736587.1 or WP_078736771.1

14. Malonyl-ACP decarboxylase, EC 4.1.1.87
   H+ + Malonyl-[acyl-carrier protein] → Acetyl-ACP + CO2  (cytosol)
   Genes: WP_078736587.1 or WP_078736771.1

15. Acyl-CoA dehydrogenase (butanoyl-CoA), EC 1.3.99.3
   Butanoyl-CoA + Flavin adenine dinucleotide oxidized ⇌ Crotonoyl-CoA + Flavin adenine dinucleotide reduced  (cytosol)
   Genes: WP_078737208.1

16. Acyl-CoA dehydrogenase (decanoyl-CoA), EC 1.3.99.3
   Decanoyl-CoA (n-C10:0CoA) + Flavin adenine dinucleotide oxidized ⇌ Trans-Dec-2-enoyl-CoA + Flavin adenine dinucleotide reduced  (cytosol)
   Genes: WP_078737208.1

17. Acyl-CoA dehydrogenase (tetradecanoyl-CoA), EC 1.3.99.3
   Flavin adenine dinucleotide oxidized + Tetradecanoyl-CoA (n-C14:0CoA) ⇌ Flavin adenine dinucleotide reduced + Trans-Tetradec-2-enoyl-CoA  (cytosol)
   Genes: WP_078737208.1

18. 3-hydroxyacyl-CoA dehydratase (3-hydroxytetradecanoyl-CoA), EC 4.2.1.74
   (S)-3-Hydroxytetradecanoyl-CoA ⇌ H2O + Trans-Tetradec-2-enoyl-CoA  (cytosol)

19. Acyl-CoA dehydrogenase (hexadecanoyl-CoA), EC 1.3.99.3
   Flavin adenine dinucleotide oxidized + Palmitoyl-CoA (n-C16:0CoA) ⇌ Flavin adenine dinucleotide reduced + Trans-Hexadec-2-enoyl-CoA  (cytosol)
   Genes: WP_078737208.1

20. 3-cis-2-trans-enoyl-CoA isomerase, EC 5.3.3.8
   Hexadecenoyl-CoA (n-C16:1CoA) ⇌ Trans-Hexadec-2-enoyl-CoA  (cytosol)

21. Acyl-CoA dehydrogenase (octadecanoyl-CoA)
   Flavin adenine dinucleotide oxidized + Stearoyl-CoA (n-C18:0CoA) ⇌ Flavin adenine dinucleotide reduced + Trans-Octadec-2-enoyl-CoA  (cytosol)
   Genes: WP_078737208.1

22. 3-cis-2-trans-enoyl-CoA isomerase, EC 5.3.3.8
   Octadecenoyl-CoA (n-C18:1CoA) ⇌ Trans-Octadec-2-enoyl-CoA  (cytosol)

23. 3-hydroxyacyl-CoA dehydrogenase (3-oxododecanoyl-CoA), EC 1.1.1.35
   3-Oxododecanoyl-CoA + H+ + Nicotinamide adenine dinucleotide - reduced ⇌ (S)-3-Hydroxydodecanoyl-CoA + Nicotinamide adenine dinucleotide  (cytosol)

24. 3-hydroxyacyl-CoA dehydrogenase (3-oxotetradecanoyl-CoA), EC 1.1.1.35
   3-Oxotetradecanoyl-CoA + H+ + Nicotinamide adenine dinucleotide - reduced ⇌ (S)-3-Hydroxytetradecanoyl-CoA + Nicotinamide adenine dinucleotide  (cytosol)

Subsystem: Membrane Lipid Metabolism